Organism: Solanum tuberosum
Source: MapMan bin assignment (PLAZA 5.0)

Component RPSa (2):
LOC102601057, LOC102601481

Component RPS9 (2):
PGSC0003DMG400023058, LOC102594083

Component RPS10 (2):
LOC102604938 LOC102577552

Component RPS11 (4):
- PGSC0003DMG401005911
- PGSC0003DMG402005911
- PGSC0003DMG403005911
- PGSC0003DMG400005192

Component RPS12 (3):
- LOC102582055 (40S ribosomal protein S12-like)
- LOC102598170 (40S ribosomal protein S12-like)
- LOC102603178 (40S ribosomal protein S12-like)

Component RPS13 (5):
- LOC102587574 (40S ribosomal protein S13-like)
- PGSC0003DMG400009588
- PGSC0003DMG400023013
- PGSC0003DMG400027383
- PGSC0003DMG401025960

Component RPS14 (3):
- LOC102581547 (40S ribosomal protein S14-2-like)
- PGSC0003DMG400008865
- PGSC0003DMG400028162

Component RPS15 (3):
LOC102587065, LOC102590282, LOC102590786

Component RPS15a (6):
PGSC0003DMG400013035, PGSC0003DMG400006493, LOC102596507, PGSC0003DMG400023020, PGSC0003DMG400025324, LOC102591814

Component RPS16 (2):
- LOC102588385 (40S ribosomal protein S16)
- LOC102601557 (40S ribosomal protein S16-like)

Component RPS17 (3):
LOC102581235 LOC102583185 PGSC0003DMG400007599

Component RPS2 (1):
LOC102581781

Component RPS18 (3):
LOC102586955, LOC102587187, LOC102594987

Component RPS19 (2):
PGSC0003DMG400024546, LOC102604160

Component RPS20 (2):
LOC102584651, LOC102589010

Component RPS21 (3):
- LOC102581028 (40S ribosomal protein S21-2)
- PGSC0003DMG400002120
- PGSC0003DMG401002121

Component RPS23 (4):
PGSC0003DMG400025398 PGSC0003DMG400010469 PGSC0003DMG400001759 PGSC0003DMG400017593

Component RPS24 (2):
- PGSC0003DMG400019360
- PGSC0003DMG401020055

Component RPS25 (3):
LOC102600827, PGSC0003DMG400007731, PGSC0003DMG400027535

Component RPS26 (4):
- LOC102580154 (40S ribosomal protein S26-3-like)
- LOC102599327 (40S ribosomal protein S26-3-like)
- LOC107062361 (40S ribosomal protein S26-3-like)
- PGSC0003DMG400024414

Component RPS27 (2):
- LOC102587483 (40S ribosomal protein S27-3-like)
- PGSC0003DMG400016367

Component RPS27a (3):
- LOC102577606 (putative ubiquitin extension protein)
- LOC102590530 (ubiquitin-40S ribosomal protein S27a-like)
- LOC102593024 (ubiquitin-40S ribosomal protein S27a-like)

Component RPS3 (1):
- LOC102599656 (40S ribosomal protein S3-2-like)

Component RPS28 (2):
LOC102583160, PGSC0003DMG400021927

Component RPS29 (2):
- LOC102592795 (40S ribosomal protein S29)
- LOC102599926 (40S ribosomal protein S29)

Component RPS30 (2):
- PGSC0003DMG401002397
- PGSC0003DMG400000286

Associated component RACK1 (3):
- LOC102579003 (guanine nucleotide-binding protein subunit beta-like protein)
- LOC102585360 (guanine nucleotide-binding protein subunit beta-like protein)
- PGSC0003DMG401005658

Component RPS3a (3):
LOC102577548, LOC102590512, PGSC0003DMG400033684

Component RPS4 (2):
- PGSC0003DMG400020548
- PGSC0003DMG400021170

Component RPS5 (2):
LOC102606169, PGSC0003DMG400008351

Component RPS6 (3):
LOC102584897, PGSC0003DMG400029561, LOC102600285

Component RPS7 (3):
LOC102603415, LOC102589285, LOC102577530

Component RPS8 (6):
- PGSC0003DMG400014381
- LOC102584045 (40S ribosomal protein S8-2)
- PGSC0003DMG400036082
- LOC102590439 (40S ribosomal protein S8)
- LOC102593985 (40S ribosomal protein S8-like)
- LOC102577693 (uncharacterized LOC102577693)

MapMan bin: Protein biosynthesis > ribosome biogenesis > small ribosomal subunit (SSU) > SSU proteome
Identifier: 17.1.3.1
Parent bin: Protein biosynthesis > ribosome biogenesis > small ribosomal subunit (SSU)
Child terms with annotated genes: Protein biosynthesis > ribosome biogenesis > small ribosomal subunit (SSU) > SSU proteome > component RPSa (2); Protein biosynthesis > ribosome biogenesis > small ribosomal subunit (SSU) > SSU proteome > component RPS9 (2); Protein biosynthesis > ribosome biogenesis > small ribosomal subunit (SSU) > SSU proteome > component RPS10 (2); Protein biosynthesis > ribosome biogenesis > small ribosomal subunit (SSU) > SSU proteome > component RPS11 (4); Protein biosynthesis > ribosome biogenesis > small ribosomal subunit (SSU) > SSU proteome > component RPS12 (3); Protein biosynthesis > ribosome biogenesis > small ribosomal subunit (SSU) > SSU proteome > component RPS13 (5); Protein biosynthesis > ribosome biogenesis > small ribosomal subunit (SSU) > SSU proteome > component RPS14 (3); Protein biosynthesis > ribosome biogenesis > small ribosomal subunit (SSU) > SSU proteome > component RPS15 (3); Protein biosynthesis > ribosome biogenesis > small ribosomal subunit (SSU) > SSU proteome > component RPS15a (6); Protein biosynthesis > ribosome biogenesis > small ribosomal subunit (SSU) > SSU proteome > component RPS16 (2); Protein biosynthesis > ribosome biogenesis > small ribosomal subunit (SSU) > SSU proteome > component RPS17 (3); Protein biosynthesis > ribosome biogenesis > small ribosomal subunit (SSU) > SSU proteome > component RPS2 (1); Protein biosynthesis > ribosome biogenesis > small ribosomal subunit (SSU) > SSU proteome > component RPS18 (3); Protein biosynthesis > ribosome biogenesis > small ribosomal subunit (SSU) > SSU proteome > component RPS19 (2); Protein biosynthesis > ribosome biogenesis > small ribosomal subunit (SSU) > SSU proteome > component RPS20 (2); Protein biosynthesis > ribosome biogenesis > small ribosomal subunit (SSU) > SSU proteome > component RPS21 (3); Protein biosynthesis > ribosome biogenesis > small ribosomal subunit (SSU) > SSU proteome > component RPS23 (4); Protein biosynthesis > ribosome biogenesis > small ribosomal subunit (SSU) > SSU proteome > component RPS24 (2); Protein biosynthesis > ribosome biogenesis > small ribosomal subunit (SSU) > SSU proteome > component RPS25 (3); Protein biosynthesis > ribosome biogenesis > small ribosomal subunit (SSU) > SSU proteome > component RPS26 (4); Protein biosynthesis > ribosome biogenesis > small ribosomal subunit (SSU) > SSU proteome > component RPS27 (2); Protein biosynthesis > ribosome biogenesis > small ribosomal subunit (SSU) > SSU proteome > component RPS27a (3); Protein biosynthesis > ribosome biogenesis > small ribosomal subunit (SSU) > SSU proteome > component RPS3 (1); Protein biosynthesis > ribosome biogenesis > small ribosomal subunit (SSU) > SSU proteome > component RPS28 (2); Protein biosynthesis > ribosome biogenesis > small ribosomal subunit (SSU) > SSU proteome > component RPS29 (2); Protein biosynthesis > ribosome biogenesis > small ribosomal subunit (SSU) > SSU proteome > component RPS30 (2); Protein biosynthesis > ribosome biogenesis > small ribosomal subunit (SSU) > SSU proteome > associated component RACK1 (3); Protein biosynthesis > ribosome biogenesis > small ribosomal subunit (SSU) > SSU proteome > component RPS3a (3); Protein biosynthesis > ribosome biogenesis > small ribosomal subunit (SSU) > SSU proteome > component RPS4 (2); Protein biosynthesis > ribosome biogenesis > small ribosomal subunit (SSU) > SSU proteome > component RPS5 (2); Protein biosynthesis > ribosome biogenesis > small ribosomal subunit (SSU) > SSU proteome > component RPS6 (3); Protein biosynthesis > ribosome biogenesis > small ribosomal subunit (SSU) > SSU proteome > component RPS7 (3); Protein biosynthesis > ribosome biogenesis > small ribosomal subunit (SSU) > SSU proteome > component RPS8 (6)
